# Klebsiella aerogenes KAE3SP

Carbohydrate-active enzymes of this genome, by CAZy family (locus or protein name [GenBank protein]).
Taxonomy ID: 548
Lineage: cellular organisms; Bacteria; Pseudomonadati; Pseudomonadota; Gammaproteobacteria; Enterobacterales; Enterobacteriaceae; Klebsiella
Glycoside Hydrolases (GH) in 69 proteins; GlycosylTransferases (GT) in 46 proteins; Carbohydrate Esterases (CE) in 6 proteins; Carbohydrate-Binding Modules (CBM) in 14 proteins

GH1 (7): K6006_05265 [UAL35376.1]; K6006_06345 [UAL35567.1]; K6006_04080 (BglA) [UAL35154.1]; K6006_07590 (AscB) [UAL35800.1]; K6006_12635 [UAL32207.1]; K6006_16805 [UAL32970.1]; K6006_13570 [UAL32383.1]
GH2 (2): K6006_03085 (EbgA) [UAL34961.1]; K6006_13075 [UAL32292.1]
GH3 (3): K6006_07630 (BglX) [UAL35808.1]; K6006_10595 [UAL36337.1]; K6006_15110 (NagZ) [UAL32659.1]
GH4 (5): K6006_00470 [UAL34465.1]; K6006_10445 [UAL36307.1]; K6006_22735 [UAL34061.1]; K6006_22055 [UAL33934.1]; K6006_00100 [UAL34402.1]
GH5+CBM35 (1): K6006_12630 [UAL32206.1]
GH8 (1): K6006_01080 (BcsZ) [UAL34581.1]
GH13 (3): K6006_08950 (AmyA) [UAL36037.1]; K6006_00855 [UAL34537.1]; K6006_22045 (TreC) [UAL33932.1]
GH18 (1): K6006_10280 [UAL36275.1]
GH18+CBM5 (2): K6006_20880 [UAL33719.1]; K6006_17900 [UAL33161.1]
GH19+CBM73 (1): K6006_19945 [UAL33538.1]
GH20 (1): K6006_22020 [UAL33928.1]
GH23 (5): K6006_06065 (MltF) [UAL36704.1]; K6006_03720 (MltC) [UAL36683.1]; K6006_09565 (EmtA) [UAL36152.1]; K6006_22955 [UAL36880.1]; K6006_21020 (SltY) [UAL33746.1]
GH23+CBM50+CBM50 (1): K6006_19810 (MltD) [UAL33518.1]
GH24 (2): K6006_09890 [UAL36206.1]; K6006_01140 [UAL34592.1]
GH28 (1): K6006_06330 [UAL35564.1]
GH31 (2): K6006_00420 (YicI) [UAL34456.1]; K6006_16780 [UAL32965.1]
GH32 (2): K6006_04665 [UAL36692.1]; K6006_15995 [UAL32818.1]
GH33 (1): K6006_12975 [UAL32273.1]
GH36 (1): K6006_02820 [UAL34911.1]
GH37 (2): K6006_09575 [UAL36154.1]; K6006_01150 [UAL34594.1]
GH43 (1): K6006_20300 [UAL33606.1]
GH43+CBM91 (1): K6006_10870 [UAL36391.1]
GH63 (1): K6006_03060 (YgjK) [UAL34956.1]
GH73 (1): K6006_15850 (FlgJ) [UAL32791.1]
GH77 (1): K6006_01645 (MalQ) [UAL34688.1]
GH88 (1): K6006_03620 [UAL35066.1]
GH102 (1): K6006_04820 (MltA) [UAL35288.1]
GH103 (1): K6006_05345 (MltB) [UAL35392.1]
GH105 (2): K6006_09105 [UAL36064.1]; K6006_06320 [UAL35563.1]
GH108 (1): K6006_20890 [UAL33721.1]
GH154 (1): K6006_03610 [UAL35064.1]
GH186 (2): K6006_15315 (MdoG) [UAL32697.1]; K6006_11345 [UAL36481.1]
GHnc (7): K6006_00860 [UAL34538.1]; K6006_10745 [UAL36366.1]; K6006_24705 [UAL36954.1]; K6006_25085 [UAL37014.1]; K6006_08545 [UAL35969.1]; K6006_18430 [UAL33259.1]; K6006_15155 (YceG) [UAL32667.1]
GT1 (1): K6006_03650 (IroB) [UAL35072.1]
GT2 (14): K6006_01290 (ArnC) [UAL34619.1]; K6006_00645 [UAL34497.1]; K6006_08000 [UAL35875.1]; K6006_08010 [UAL35877.1]; K6006_00655 [UAL34499.1]; K6006_08095 [UAL35893.1]; K6006_01365 [UAL34634.1]; K6006_08030 [UAL36720.1]; K6006_00725 [UAL34513.1]; K6006_01070 (BcsA) [UAL34579.1]; K6006_08005 [UAL35876.1]; K6006_22690 (PgaC) [UAL34052.1]; K6006_15310 (MdoH) [UAL32696.1]; K6006_19650 [UAL33488.1]
GT4 (6): K6006_00660 [UAL34500.1]; K6006_00665 [UAL34501.1]; K6006_08865 [UAL36022.1]; K6006_19660 [UAL33490.1]; K6006_16075 [UAL32830.1]; K6006_19655 [UAL33489.1]
GT4+GT4 (1): K6006_08870 [UAL36023.1]
GT5 (1): K6006_01605 (GlgA) [UAL34680.1]
GT9 (4): K6006_00680 [UAL34504.1]; K6006_00695 (RfaC) [UAL34507.1]; K6006_00670 (RfaQ) [UAL34502.1]; K6006_00700 (RfaF) [UAL34508.1]
GT19 (1): K6006_19965 (LpxB) [UAL33542.1]
GT20 (1): K6006_09090 (OtsA) [UAL36061.1]
GT26 (1): K6006_24140 (RffM) [UAL34307.1]
GT28 (1): K6006_20400 (MurG) [UAL33626.1]
GT30 (1): K6006_00650 (WaaA) [UAL34498.1]
GT35 (2): K6006_01610 (GlgP) [UAL34681.1]; K6006_01640 (MalP) [UAL34687.1]
GT51 (4): K6006_01785 (MrcA) [UAL34716.1]; K6006_02495 (MtgA) [UAL34850.1]; K6006_06200 (PbpC) [UAL35540.1]; K6006_20125 (MrcB) [UAL33573.1]
GT56 (1): K6006_24150 [UAL34309.1]
GT73 (1): K6006_00690 [UAL34506.1]
GT83 (1): K6006_01305 (ArnT) [UAL34622.1]
GT119 (2): K6006_20405 (FtsW) [UAL33627.1]; K6006_17690 (MrdB) [UAL33124.1]
GT120 (1): K6006_24145 (WzyE) [UAL34308.1]
GT121 (1): K6006_00685 [UAL34505.1]
GTnc (1): K6006_08860 (fragment) [UAL36734.1]
CE4 (1): K6006_12400 (PuuE) [UAL32166.1]
CE4+GH153 (1): K6006_22685 (PgaB) [UAL34051.1]
CE8 (1): K6006_17075 [UAL33023.1]
CE9 (2): K6006_02835 (NagA) [UAL34914.1]; K6006_17530 (NagA) [UAL33101.1]
CE11 (1): K6006_20370 (LpxC) [UAL33620.1]
CBM34+GH13 (1): K6006_19185 (MalZ) [UAL36852.1]
CBM48+GH13 (2): K6006_01595 (GlgX) [UAL34678.1]; K6006_01590 (GlgB) [UAL34677.1]
CBM50 (4): K6006_05045 (NlpD) [UAL35332.1]; K6006_04170 [UAL35171.1]; K6006_03590 (LysM) [UAL35060.1]; K6006_09195 (MepM) [UAL36082.1]
CBMnc (1): K6006_14310 [UAL32514.1]